Clusters of the STRING functional association network
Organism: Cricetulus griseus

Chromogranin A/B/C, and Insulin processing: I79_000121, Chgb, Chga, I79_015943, Scg2, I79_021619
Mixed, incl. Telomerase holoenzyme complex assembly, and Protein Sgt1-like: I79_000806, Ppig, I79_003383, Hsp90aa1, Ahsa1, Cdc37, Nktr, I79_007634, I79_008088, Ttc28, Ptges3, I79_013640, I79_016292, I79_016293, Trap1, Hif3a, Sugt1, Ahsa2p, Chordc1, I79_024082, I79_024259, I79_025734
Mixed, incl. Man1/Src1, C-terminal, and H3K9me3 modified histone binding: I79_006353, Csta, Hdgfl2, Lemd2, Oaf, Usf2
Mixed, incl. Nuclear membrane protein complex, and Initiation of Nuclear Envelope (NE) Reformation: Lbr, I79_000112, Fam83b, I79_000117, Syne1, I79_001170, I79_001171, Banf2, Msrb3, Morn4, I79_003938, I79_004294, Rad50, I79_004319, Clcn3, I79_004743, Vrk2, I79_005353, I79_005354, Syne2, Lactb, I79_006364, Kif26b, Ankle2, Lmna, Vrk1, I79_010470, I79_010496, Ccer1, I79_011620, Nrm, I79_013159, I79_013526, Lmnb2, Mecp2, Sun1, Gpr182, Syne3, Fhod1, I79_016662, Banf1, Sun2, I79_017678, I79_018471, I79_019147, Vrk3, Nr2f1, Emd, Morn5, I79_023066, Tex33, Gpr153, I79_024536, I79_024537
Mixed, incl. Nuclear membrane protein complex, and Initiation of Nuclear Envelope (NE) Reformation: Lbr, Syne1, I79_001170, I79_001171, Banf2, Msrb3, Morn4, I79_003938, I79_004294, Clcn3, I79_004743, I79_005353, I79_005354, Syne2, I79_006364, Kif26b, Ankle2, Lmna, Vrk1, I79_010496, Ccer1, I79_011620, Nrm, I79_013159, I79_013526, Lmnb2, Mecp2, Sun1, Syne3, Fhod1, I79_016662, Banf1, Sun2, I79_017678, I79_018471, I79_019147, Emd, Morn5, Tex33, Gpr153
Cytoskeleton-nuclear membrane anchor activity, and Initiation of Nuclear Envelope (NE) Reformation: Lbr, Syne1, I79_001170, I79_001171, Banf2, Msrb3, I79_003938, I79_005353, I79_005354, Syne2, Ankle2, Lmna, Vrk1, Lmnb2, Mecp2, Sun1, Syne3, Fhod1, I79_016662, Banf1, Sun2, I79_017678, Emd
Mixed, incl. Telomerase holoenzyme complex assembly, and Protein Sgt1-like: I79_000806, Ppig, Hsp90aa1, Ahsa1, Cdc37, I79_007634, I79_008088, Ttc28, Ptges3, I79_013640, I79_016292, Trap1, Hif3a, Sugt1, I79_024082, I79_025734
Initiation of Nuclear Envelope (NE) Reformation: Banf2, Msrb3, I79_003938, Ankle2, Lmna, Vrk1, Lmnb2, Banf1, I79_017678, Emd
Breakdown of the nuclear lamina, and Barrier- to-autointegration factor, BAF: I79_003938, Lmna, Lmnb2, Banf1, Emd
Mixed, incl. Telomerase holoenzyme complex assembly, and Activator of Hsp90 ATPase, Aha1: I79_000806, Ppig, Ahsa1, I79_007634, I79_008088, Ttc28, Ptges3, I79_016292, Trap1, Hif3a, I79_025734
Cytoskeleton-nuclear membrane anchor activity: Syne1, I79_001170, I79_001171, I79_005353, Syne2, Sun1, Sun2
Mixed, incl. Heat shock protein Hsp90, N-terminal, and Co-chaperone protein p23-like: I79_000806, Ppig, Ahsa1, Ptges3, Trap1, Hif3a
Mixed, incl. MORN repeat, and Ureteric bud invasion: Morn4, I79_004294, Clcn3, I79_006364, Kif26b, I79_010496, Ccer1, I79_011620, I79_013526, I79_018471, Morn5, Tex33, Gpr153
MORN repeat: Morn4, I79_004294, Ccer1, Morn5, Tex33
Mixed, incl. Ureteric bud invasion, and Integrin alpha7-beta1 complex: Clcn3, I79_006364, Kif26b, I79_011620, I79_013526, Gpr153
Mixed, incl. DNA repair protein Rad50, eukaryotes, and Coiled-coil domain-containing protein 158: I79_000112, Fam83b, I79_000117, Rad50, I79_004319, Vrk2, Lactb, I79_010470, Gpr182, Vrk3, Nr2f1, I79_023066, I79_024536, I79_024537
Mixed, incl. Phosphatidylinositol 3-kinase catalytic subunit binding, and Metallothionein: I79_000112, Fam83b, I79_000117, Vrk2, I79_010470, Gpr182, Vrk3, Nr2f1
Mixed, incl. FHF complex, and Retinoic acid induced 16-like protein: Fam160b2, I79_003687, Fam124a, Aktip, I79_003781, CgPICR_019733, Fam167b, Hook2, I79_012696, Tmem164, Ccdc157, Fam160a1, Tmem132a, Fam160a2, Fam160b1
FHF complex, and FAM124 domain: I79_003687, Fam124a, Aktip, Fam167b, Hook2, I79_012696, Ccdc157, Fam160a1, Fam160a2, Fam160b1
Mixed, incl. FAM124 domain, and FAM167: I79_003687, Fam124a, Fam167b, Ccdc157, Fam160b1
FHF complex: Aktip, Hook2, I79_012696, Fam160a1, Fam160a2
Mixed, incl. Microtubule-associated protein 6, and Vestibular receptor cell development: Tmem106b, I79_002895, I79_007705, I79_012798, I79_013816, I79_016386, I79_018991, I79_019086, Tmeff2, Usp31, I79_021708, I79_021709, Tprn, Otogl, I79_024541, Map6
Mixed, incl. Microtubule-associated protein 6, and Transmembrane protein 106: Tmem106b, I79_002895, I79_007705, I79_013816, I79_021708, I79_021709, Map6
Negative regulation of integrin biosynthetic process, and Starch binding: I79_012798, I79_018991, I79_019086, Tmeff2, I79_024541
Mixed, incl. GREB1 N-terminal region, and Ciliary transition zone assembly: Tm4sf5, Gal3st2, Apcdd1, I79_006011, Greb1, Dzip1l, I79_009128, Gpr75, I79_009699, I79_009961, I79_010208, Ankrd55, Hephl1, Vstm5, CUNH11orf54, Vgll2, I79_015541, I79_016051, I79_018966, I79_023734
Mostly uncharacterized, incl. GREB1 N-terminal region, and Phosphotyrosine-binding domain: Tm4sf5, Apcdd1, I79_006011, Greb1, Gpr75, I79_010208, Ankrd55, Hephl1, Vstm5, CUNH11orf54, I79_016051, I79_023734
Mixed, incl. Phosphotyrosine-binding domain, and Fz domain: Tm4sf5, Apcdd1, I79_006011, Hephl1, CUNH11orf54, I79_016051, I79_023734
Mixed, incl. GREB1 N-terminal region, and Positive regulation of excitatory synapse assembly: Greb1, Gpr75, I79_010208, Ankrd55, Vstm5
Mixed, incl. Ciliary transition zone assembly, and FAM92 protein: Gal3st2, Dzip1l, I79_009128, I79_009699, I79_009961, Vgll2, I79_015541, I79_018966
Mixed, incl. Septin ring, and Coronin: Cdc42ep4, Laptm5, Septin8, Septin9, I79_004955, Septin2, Septin6, Coro2a, I79_007348, I79_007349, Pm20d1, Laptm4a, Septin5, Septin10, I79_010681, Septin4, Arhgef5, I79_012797, I79_013059, Coro6, Septin12, I79_014218, Rhbdf2, Arhgap30, Cdc42ep3, I79_016659, Coro1b, I79_018349, Septin7, I79_020586, Septin3, Septin11, Ostf1, Znrd2, Tmem250, I79_023785, Slc25a45, Cdc42ep2, I79_025372
Septin ring, and Coronin: Cdc42ep4, Laptm5, Septin8, Septin9, Septin2, Septin6, Coro2a, Laptm4a, Septin5, Septin10, I79_010681, Septin4, Arhgef5, I79_012797, Coro6, Septin12, I79_014218, Arhgap30, Cdc42ep3, I79_016659, Coro1b, I79_018349, Septin7, I79_020586, Septin3, Septin11, Ostf1, Tmem250, I79_025372
Septin ring, and Cdc42 effector: Cdc42ep4, Septin8, Septin9, Septin2, Septin6, Septin5, Septin10, Septin4, I79_012797, Septin12, I79_014218, Cdc42ep3, Septin7, I79_020586, Septin3, Septin11, Tmem250, I79_025372
Septin ring: Septin8, Septin9, Septin2, Septin6, Septin5, Septin10, Septin4, I79_014218, Septin7, Septin3, Septin11, I79_025372
Septin, and Septin: Septin9, Septin2, Septin6, Septin4, Septin7, I79_025372
CTP binding, and Protein Sgt1-like: Hsp90aa1, Cdc37, I79_013640, Sugt1, I79_024082
Septin-type guanine nucleotide-binding (G) domain: Septin8, Septin5, Septin10, I79_014218, Septin3, Septin11
Golgi 4-transmembrane spanning transporter, and Thymocyte migration: Laptm5, Laptm4a, Arhgap30, I79_016659, I79_018349
Mixed, incl. Cell shape, and Rhomboid family: I79_013059, Rhbdf2, Znrd2, I79_023785, Slc25a45, Cdc42ep2
Mixed, incl. Alkaline phosphatase activity, and Retinoic acid-responsive element binding: Nln, I79_005414, Fam207a, S100a3, Dpt, Filip1, Alpl, Mmrn1, Csrnp1, Spry3, I79_017166, I79_018071, I79_019052, I79_019053, I79_020068, Ccdc71, Sigirr, Ccn1, Elfn2, I79_024391, Krt20
Mixed, incl. Alkaline phosphatase activity, and Neurolysin/Thimet oligopeptidase, N-terminal: Nln, I79_005414, S100a3, Dpt, Alpl, Mmrn1, Csrnp1, Spry3, I79_018071, I79_019052, I79_019053, Ccn1, Krt20
